L-ascorbate biosynthesis in Solihabitans fulvus

Class: Cofactor biosynthesis. Proteins placed by automatic annotation (unreviewed entries).

Other members. Genes: F0L68_09575 (A0A5B2XKX7)
